# Valine, leucine and isoleucine degradation - Solanum dulcamara (climbing nightshade)
KEGG pathway sdul00280
Organism: Solanum dulcamara (climbing nightshade) (Eukaryotes > Plants > Eudicots > Nightshade family)
Projected from a reference pathway through KEGG orthologs, so not all of it need apply to this organism.
Class: Metabolism > Amino acid metabolism

Leucine degradation, leucine => acetoacetate + acetyl-CoA (module M00036, complete in this genome)
1) L-Leucine <=> 4-Methyl-2-oxopentanoate. L-Leucine + 2-Oxoglutarate <=> 4-Methyl-2-oxopentanoate + L-Glutamate (R01090, EC 2.6.1.42). Catalysed by branched-chain amino acid aminotransferase: 129889826, 129889834, 129904621, 129904622, 129891121, 129873639.
2) 4-Methyl-2-oxopentanoate + Enzyme N6-(lipoyl)lysine => [Dihydrolipoyllysine-residue (2-methylpropanoyl)transferase] S-(3-methylbutanoyl)dihydrolipoyllysine. 4-Methyl-2-oxopentanoate + Thiamin diphosphate <=> 3-Methyl-1-hydroxybutyl-ThPP + CO2 (R07601, EC 1.2.4.4). Catalysed by 2-oxoisovalerate dehydrogenase E1 component subunit alpha: 129900251, 129901691, 129903384, 129881179; 2-oxoisovalerate dehydrogenase E1 component subunit beta: 129887457. Then: 3-Methyl-1-hydroxybutyl-ThPP + Enzyme N6-(lipoyl)lysine <=> [Dihydrolipoyllysine-residue (2-methylpropanoyl)transferase] S-(3-methylbutanoyl)dihydrolipoyllysine + Thiamin diphosphate (R07602, EC 1.2.4.4). Catalysed by 2-oxoisovalerate dehydrogenase E1 component subunit alpha: 129900251, 129901691, 129903384, 129881179; 2-oxoisovalerate dehydrogenase E1 component subunit beta: 129887457.
3) [Dihydrolipoyllysine-residue (2-methylpropanoyl)transferase] S-(3-methylbutanoyl)dihydrolipoyllysine => 3-Methylbutanoyl-CoA + Enzyme N6-(dihydrolipoyl)lysine. 3-Methylbutanoyl-CoA + Enzyme N6-(dihydrolipoyl)lysine <=> CoA + [Dihydrolipoyllysine-residue (2-methylpropanoyl)transferase] S-(3-methylbutanoyl)dihydrolipoyllysine (R04097, EC 2.3.1.168). Catalysed by 2-oxoisovalerate dehydrogenase E2 component (dihydrolipoyl transacylase): 129887308.
4) Enzyme N6-(dihydrolipoyl)lysine => Enzyme N6-(lipoyl)lysine. Enzyme N6-(dihydrolipoyl)lysine + NAD+ <=> Enzyme N6-(lipoyl)lysine + NADH + H+ (R07618, EC 1.8.1.4). Catalysed by dihydrolipoyl dehydrogenase: 129886097, 129880918, 129880934, 129883518.
5) From the product of step 3: 3-Methylbutanoyl-CoA => 3-Methylcrotonyl-CoA. 3-Methylbutanoyl-CoA + FAD <=> 3-Methylcrotonyl-CoA + FADH2 (R04095, EC 1.3.8.4, 1.3.8.7). Catalysed by acyl-CoA dehydrogenase: 129887314, 129881006; isovaleryl-CoA dehydrogenase: 129901607, 129903154.
6) 3-Methylcrotonyl-CoA => 3-Methylglutaconyl-CoA. ATP + 3-Methylcrotonyl-CoA + HCO3- <=> ADP + Orthophosphate + 3-Methylglutaconyl-CoA (R04138, EC 6.4.1.4). Catalysed by 3-methylcrotonyl-CoA carboxylase alpha subunit: 129882806; 3-methylcrotonyl-CoA carboxylase beta subunit: 129885561.
7) 3-Methylglutaconyl-CoA <=> (S)-3-Hydroxy-3-methylglutaryl-CoA. (S)-3-Hydroxy-3-methylglutaryl-CoA <=> 3-Methylglutaconyl-CoA + H2O (R02085, EC 4.2.1.18). Catalysed by methylglutaconyl-CoA hydratase: 129889806.
8) (S)-3-Hydroxy-3-methylglutaryl-CoA => Acetoacetate. (S)-3-Hydroxy-3-methylglutaryl-CoA <=> Acetyl-CoA + Acetoacetate (R01360, EC 4.1.3.4). Catalysed by hydroxymethylglutaryl-CoA lyase: 129887174, 129902652.

Further reactions
  3-Methyl-2-oxobutanoic acid + Thiamin diphosphate => 2-Methyl-1-hydroxypropyl-ThPP. 3-Methyl-2-oxobutanoic acid + Thiamin diphosphate <=> 2-Methyl-1-hydroxypropyl-ThPP + CO2 (R07599, EC 1.2.4.4). Catalysed by 2-oxoisovalerate dehydrogenase E1 component subunit alpha: 129900251, 129901691, 129903384, 129881179; 2-oxoisovalerate dehydrogenase E1 component subunit beta: 129887457.
  2-Methyl-1-hydroxypropyl-ThPP + Enzyme N6-(lipoyl)lysine <=> [Dihydrolipoyllysine-residue (2-methylpropanoyl)transferase] S-(2-methylpropanoyl)dihydrolipoyllysine + Thiamin diphosphate (R07600, EC 1.2.4.4). Catalysed by 2-oxoisovalerate dehydrogenase E1 component subunit alpha: 129900251, 129901691, 129903384, 129881179; 2-oxoisovalerate dehydrogenase E1 component subunit beta: 129887457.
  (S)-3-Methyl-2-oxopentanoic acid + Thiamin diphosphate => 2-Methyl-1-hydroxybutyl-ThPP. (S)-3-Methyl-2-oxopentanoic acid + Thiamin diphosphate <=> 2-Methyl-1-hydroxybutyl-ThPP + CO2 (R07603, EC 1.2.4.4). Catalysed by 2-oxoisovalerate dehydrogenase E1 component subunit alpha: 129900251, 129901691, 129903384, 129881179; 2-oxoisovalerate dehydrogenase E1 component subunit beta: 129887457.
  Enzyme N6-(lipoyl)lysine + 2-Methyl-1-hydroxybutyl-ThPP => [Dihydrolipoyllysine-residue (2-methylpropanoyl)transferase] S-(2-methylbutanoyl)dihydrolipoyllysine + Thiamin diphosphate. 2-Methyl-1-hydroxybutyl-ThPP + Enzyme N6-(lipoyl)lysine <=> [Dihydrolipoyllysine-residue (2-methylpropanoyl)transferase] S-(2-methylbutanoyl)dihydrolipoyllysine + Thiamin diphosphate (R07604, EC 1.2.4.4). Catalysed by 2-oxoisovalerate dehydrogenase E1 component subunit alpha: 129900251, 129901691, 129903384, 129881179; 2-oxoisovalerate dehydrogenase E1 component subunit beta: 129887457.
  [Dihydrolipoyllysine-residue (2-methylpropanoyl)transferase] S-(2-methylbutanoyl)dihydrolipoyllysine => (S)-2-Methylbutanoyl-CoA + Enzyme N6-(dihydrolipoyl)lysine. (S)-2-Methylbutanoyl-CoA + Enzyme N6-(dihydrolipoyl)lysine <=> CoA + [Dihydrolipoyllysine-residue (2-methylpropanoyl)transferase] S-(2-methylbutanoyl)dihydrolipoyllysine (R03174, EC 2.3.1.168). Catalysed by 2-oxoisovalerate dehydrogenase E2 component (dihydrolipoyl transacylase): 129887308.
  (S)-2-Methylbutanoyl-CoA => 2-Methylbut-2-enoyl-CoA. (S)-2-Methylbutanoyl-CoA + Acceptor <=> 2-Methylbut-2-enoyl-CoA + Reduced acceptor (R03172, EC 1.3.8.7). Catalysed by acyl-CoA dehydrogenase: 129887314, 129881006.
  2-Methylbut-2-enoyl-CoA => (2S,3S)-3-Hydroxy-2-methylbutanoyl-CoA. (2S,3S)-3-Hydroxy-2-methylbutanoyl-CoA <=> 2-Methylbut-2-enoyl-CoA + H2O (R04204, EC 4.2.1.17). Catalysed by enoyl-CoA hydratase: 129887364; enoyl-CoA hydratase / long-chain 3-hydroxyacyl-CoA dehydrogenase: 129879807.
  2-Methylacetoacetyl-CoA => Propanoyl-CoA + Acetyl-CoA. Propanoyl-CoA + Acetyl-CoA <=> CoA + 2-Methylacetoacetyl-CoA (R00927, EC 2.3.1.16). Catalysed by acetyl-CoA acyltransferase 1: 129882676, 129883233.
  Acetyl-CoA <=> Acetoacetyl-CoA. 2 Acetyl-CoA <=> CoA + Acetoacetyl-CoA (R00238, EC 2.3.1.16, 2.3.1.9). Catalysed by acetyl-CoA C-acetyltransferase: 129892212, 129880626, 129871302; acetyl-CoA acyltransferase 1: 129882676, 129883233.
  Acetyl-CoA + Acetoacetyl-CoA => (S)-3-Hydroxy-3-methylglutaryl-CoA. (S)-3-Hydroxy-3-methylglutaryl-CoA + CoA <=> Acetyl-CoA + H2O + Acetoacetyl-CoA (R01978, EC 2.3.3.10). Catalysed by hydroxymethylglutaryl-CoA synthase: 129888695, 129889964, 129889965, 129879841.
  [Dihydrolipoyllysine-residue (2-methylpropanoyl)transferase] S-(2-methylpropanoyl)dihydrolipoyllysine => 2-Methylpropanoyl-CoA + Enzyme N6-(dihydrolipoyl)lysine. 2-Methylpropanoyl-CoA + Enzyme N6-(dihydrolipoyl)lysine <=> CoA + [Dihydrolipoyllysine-residue (2-methylpropanoyl)transferase] S-(2-methylpropanoyl)dihydrolipoyllysine (R02662, EC 2.3.1.168). Catalysed by 2-oxoisovalerate dehydrogenase E2 component (dihydrolipoyl transacylase): 129887308.
  2-Methylpropanoyl-CoA => 2-Methylprop-2-enoyl-CoA. 2-Methylpropanoyl-CoA + Acceptor <=> 2-Methylprop-2-enoyl-CoA + Reduced acceptor (R02661, EC 1.3.8.7). Catalysed by acyl-CoA dehydrogenase: 129887314, 129881006.
  2-Methylprop-2-enoyl-CoA => (S)-3-Hydroxyisobutyryl-CoA. 2-Methylprop-2-enoyl-CoA + H2O <=> (S)-3-Hydroxyisobutyryl-CoA (R04224, EC 4.2.1.17). Catalysed by enoyl-CoA hydratase: 129887364; enoyl-CoA hydratase / long-chain 3-hydroxyacyl-CoA dehydrogenase: 129879807.
  (S)-3-Hydroxyisobutyryl-CoA => (S)-3-Hydroxyisobutyrate. (S)-3-Hydroxyisobutyryl-CoA + H2O <=> CoA + (S)-3-Hydroxyisobutyrate (R05064, EC 3.1.2.4). Catalysed by 3-hydroxyisobutyryl-CoA hydrolase: 129885512, 129876502, 129886724, 129886829, 129900036, 129889081, 129891082, 129880499, 129892722, 129871263.
  (S)-3-Hydroxyisobutyrate <=> (S)-Methylmalonate semialdehyde. (S)-3-Hydroxyisobutyrate + NAD+ <=> (S)-Methylmalonate semialdehyde + NADH + H+ (R05066, EC 1.1.1.31). Catalysed by 3-hydroxyisobutyrate dehydrogenase: 129886180, 129886877; 3-hydroxyisobutyrate/3-hydroxypropionate dehydrogenase: 129873072.
  (S)-Methylmalonate semialdehyde => Methylmalonate. (S)-Methylmalonate semialdehyde + NAD+ + H2O <=> Methylmalonate + NADH + H+ (R03869, EC 1.2.1.3). Catalysed by aldehyde dehydrogenase (NAD+): 129885064, 129889422, 129880324, 129894284, 129874101, 129874305, 129898661; aldehyde dehydrogenase family 7 member A1: 129894245.
  Methylmalonate => (R)-Methylmalonyl-CoA. Methylmalonate + CoA + ATP <=> (R)-Methylmalonyl-CoA + AMP + Diphosphate (R03383, EC 6.2.1.-). Catalysed by malonyl-CoA/methylmalonyl-CoA synthetase: 129899370.
  3-Methylcrotonyl-CoA <=> 3-Hydroxyisovaleryl-CoA. 3-Hydroxyisovaleryl-CoA <=> 3-Methylcrotonyl-CoA + H2O (R04137, EC 4.2.1.17). Catalysed by enoyl-CoA hydratase: 129887364; enoyl-CoA hydratase / long-chain 3-hydroxyacyl-CoA dehydrogenase: 129879807.
  L-Valine <=> 3-Methyl-2-oxobutanoic acid. L-Valine + 2-Oxoglutarate <=> 3-Methyl-2-oxobutanoic acid + L-Glutamate (R01214, EC 2.6.1.42). Catalysed by branched-chain amino acid aminotransferase: 129889826, 129889834, 129904621, 129904622, 129891121, 129873639.
  (R)-3-Amino-2-methylpropanoate <=> 2-Methyl-3-oxopropanoate. (R)-3-Amino-2-methylpropanoate + Pyruvate <=> 2-Methyl-3-oxopropanoate + L-Alanine (R02050, EC 2.6.1.40). Catalysed by alanine-glyoxylate transaminase / (R)-3-amino-2-methylpropionate-pyruvate transaminase: 129876570, 129902263.
  2-Methyl-3-oxopropanoate => Propanoyl-CoA. 2-Methyl-3-oxopropanoate + CoA + NAD+ <=> Propanoyl-CoA + CO2 + NADH + H+ (R00922, EC 1.2.1.27). Catalysed by malonate-semialdehyde dehydrogenase (acetylating) / methylmalonate-semialdehyde dehydrogenase: 129885708, 129887998.
  L-Isoleucine <=> (S)-3-Methyl-2-oxopentanoic acid. L-Isoleucine + 2-Oxoglutarate <=> (S)-3-Methyl-2-oxopentanoic acid + L-Glutamate (R02199, EC 2.6.1.42). Catalysed by branched-chain amino acid aminotransferase: 129889826, 129889834, 129904621, 129904622, 129891121, 129873639.

Modules complete in this genome
  Leucine degradation, leucine => acetoacetate + acetyl-CoA (M00036)
